Pyridoxine 5'-phosphate biosynthesis in Polaribacter butkevichii

Class: Cofactor biosynthesis. Proteins placed by automatic annotation (unreviewed entries).

Sub-pathway: pyridoxine 5'-phosphate from D-erythrose 4-phosphate
Step 3 of 5: phosphoserine transaminase (EC 2.6.1.52). Genes: serC (BTO14_05830, A0A2P6CD21)
  O-phospho-L-serine + 2-oxoglutarate = 3-phosphooxypyruvate + L-glutamate [RHEA:14329]
  4-(phosphooxy)-L-threonine + 2-oxoglutarate = (R)-3-hydroxy-2-oxo-4-phosphooxybutanoate + L-glutamate [RHEA:16573]
Step 5 of 5: pyridoxine 5'-phosphate synthase (EC 2.6.99.2). Genes: pdxJ (BTO14_02275, A0A2P6CB55)
  3-amino-2-oxopropyl phosphate + 1-deoxy-D-xylulose 5-phosphate = pyridoxine 5'-phosphate + phosphate + 2 H2O + H(+) [RHEA:15265]
